Heme A biosynthesis in Faunimonas pinastri

Class: Porphyrin-containing compound metabolism. Proteins placed by automatic annotation (unreviewed entries).

Sub-pathway: heme A from heme O
Step 1 of 1: heme a synthase (EC 1.17.99.9). Genes: ctaA (SAMN05216548_102101, A0A1H9CBH2)
  Fe(II)-heme o + 2 A + H2O = Fe(II)-heme a + 2 AH2 [RHEA:63388]
